Cofactor and Prosthetic Group Biosynthesis in Staphylococcus schleiferi
Subsystem of KBase model GCF_001188915.1, a genome-scale metabolic model of Staphylococcus schleiferi. It holds 4 reactions and 6 genes.
The model file names no subsystems; reactions are grouped by the subsystem or pathway that their identifiers have in BiGG, VMH, KEGG or MetaCyc, so a group may be only a fragment of its pathway.

1. Biotin synthase (rxn08180_c0), EC 2.8.1.6
   S-Adenosyl-L-methionine + S + Dethiobiotin => L-Methionine + H+ + BIOT + 5'-Deoxyadenosine  (cytosol)
   Genes: RN70_RS12085

2. 2C-methyl-D-erythritol 2,4 cyclodiphosphate dehydratase (rxn05293_c0)
   NADH + H+ + 2-C-methyl-D-erythritol2-4-cyclodiphosphate => H2O + NAD + 1-Hydroxy-2-methyl-2-butenyl 4-diphosphate  (cytosol)
   Genes: RN70_RS06180

3. thiazole phosphate synthesis (rxn09310_c0)
   ATP + L-Tyrosine + L-Cysteine + 1-deoxy-D-xylulose5-phosphate => H2O + CO2 + PPi + AMP + L-Alanine + 2 H+ + 4-Methyl-5--2-phosphoethyl-thiazole + 4-Hydroxy-benzylalcohol  (cytosol)
   Genes: RN70_RS05850 and RN70_RS01060 and RN70_RS10640 and RN70_RS10645

4. S-adenosylmethione:2-demethylmenaquinone methyltransferase (rxn10094_c0)
   S-Adenosyl-L-methionine + 2-Demethylmenaquinone 8 => S-Adenosyl-homocysteine + H+ + Menaquinone 8  (cytosol)

Genes: RN70_RS12085, RN70_RS06180, RN70_RS05850, RN70_RS01060, RN70_RS10640, RN70_RS10645